Glycine cleavage in Streptomyces coelicolor A3 2 CFB NBC 0001

Genome GCF_008931305.1 (Actinomycetota); 5 of 5 orthologous groups present.

- GcvP1, Glycine cleavage system protein P (pyridoxal-binding), N-terminal domain (COG0403; EC 1.4.4.2): FQ762_RS06945 (WP_011027754.1, 961 aa)
- GcvP2, Glycine cleavage system protein P (pyridoxal-binding), C-terminal domain (COG1003; EC 1.4.4.2): FQ762_RS06945 (WP_011027754.1, 961 aa)
- GcvT, Glycine cleavage system protein T (aminomethyltransferase) (COG0404; EC 2.1.2.10): FQ762_RS28290 (WP_003973526.1, 372 aa)
- GcvH, Glycine cleavage system protein H (lipoate-binding) (COG0509): FQ762_RS28285 (WP_003973527.1, 125 aa)
- Lpd, Dihydrolipoyl dehydrogenase (COG1249; EC 1.8.1.4): FQ762_RS04410 (WP_011027415.1, 477 aa), FQ762_RS11140 (WP_030873385.1, 462 aa), FQ762_RS17750 (WP_011028984.1, 454 aa), FQ762_RS17835 (WP_161270093.1, 469 aa), FQ762_RS25445 (WP_030872192.1, 482 aa), FQ762_RS32520 (WP_011030798.1, 511 aa)
